Pyridoxine 5'-phosphate biosynthesis in Acidomonas methanolica NBRC 104435

Class: Cofactor biosynthesis. Proteins placed by automatic annotation (unreviewed entries).

Sub-pathway: pyridoxine 5'-phosphate from D-erythrose 4-phosphate
Step 4 of 5: 4-hydroxythreonine-4-phosphate dehydrogenase (EC 1.1.1.262). Genes: pdxA (Amme_097_002, A0A023D762)
  4-(phosphooxy)-L-threonine + NAD(+) = 3-amino-2-oxopropyl phosphate + CO2 + NADH [RHEA:32275]
Step 5 of 5: pyridoxine 5'-phosphate synthase (EC 2.6.99.2). Genes: pdxJ (Amme_097_001, A0A023D874)
  3-amino-2-oxopropyl phosphate + 1-deoxy-D-xylulose 5-phosphate = pyridoxine 5'-phosphate + phosphate + 2 H2O + H(+) [RHEA:15265]
